One subsystem of Path2Models BMID000000142254, a genome-scale metabolic model of Leishmania donovani: 18 reactions and 14 genes.
The model assigns no subsystems; reactions are grouped by the KEGG pathway of their KEGG reaction, so a group may be only a fragment of its pathway. Arrows are two-way because the pipeline did not curate directions.

1. D-glucose-6-phosphate:NADP+ 1-oxidoreductase, EC 1.1.1.49
   H(+) + 6-O-phosphono-D-glucono-1,5-lactone + NADPH ⇌ NADP(+) + beta-D-glucose 6-phosphate(2-)  (intracellular)
   Genes: LDBPK_340080

2. 6-phospho-D-gluconate:NADP+ 2-oxidoreductase (decarboxylating), EC 1.1.1.-, 1.1.1.44
   CO(2) + D-ribulose 5-phosphate(2-) + NADPH ⇌ 6-phosphonatooxy-D-gluconate + NADP(+)  (intracellular)
   Genes: LDBPK_353390

3. Isocitrate:NADP+ oxidoreductase (decarboxylating), EC 1.1.1.42
   CO(2) + 2-oxoglutarate + NADPH ⇌ NADP(+) + isocitrate(3-)  (intracellular)
   Genes: LDBPK_100310 or LDBPK_332680

4. trypanathione:NADP+ oxidoreductase, EC 1.8.1.12
   H(+) + trypanothione disulfide(1+) + NADPH ⇌ trypanothione(1+) + NADP(+)  (intracellular)
   Genes: LDBPK_271970 or LDBPK_280980

5. 2'-deoxyribonucleoside-diphosphate:trypanothione-disulfide 2'-oxidoreductase, EC 1.17.4.1
   H2O + 2'-deoxyribonucleoside diphosphate + trypanothione disulfide(1+) ⇌ trypanothione(1+) + ribonucleoside diphosphate  (intracellular)
   Genes: LDBPK_271970 or LDBPK_280980

6. trypanothione:hydroperoxide oxidoreductase, EC 1.11.1.15
   H2O + trypanothione disulfide(1+) + a primary alcohol ⇌ trypanothione(1+) + alkyl hydroperoxide  (intracellular)
   Genes: LDBPK_271970 or LDBPK_280980

7. 2'-deoxyribonucleoside-diphosphate:tryparedoxin-disulfide 2'-oxidoreductase, EC 1.17.4.1
   H2O + 2'-deoxyribonucleoside diphosphate + Tryparedoxin disulfide ⇌ ribonucleoside diphosphate + Tryparedoxin  (intracellular)
   Genes: LDBPK_271970 or LDBPK_280980

8. L-ornithine carboxy-lyase (putrescine-forming), EC 4.1.1.17
   H(+) + L-ornithinium(1+) ⇌ putrescine + CO(2)  (intracellular)
   Genes: LDBPK_120105

9. S-adenosylmethioninamine:putrescine 3-aminopropyltransferase, EC 2.5.1.16
   H(+) + spermidine(3+) + 5'-S-methyl-5'-thioadenosine ⇌ putrescine + S-adenosylmethioninaminium  (intracellular)
   Genes: LDBPK_040570

10. S-adenosylmethioninamine:spermidine 3-aminopropyltransferase, EC 2.5.1.16, 2.5.1.22
   H(+) + 5'-S-methyl-5'-thioadenosine + spermine(4+) ⇌ spermidine(3+) + S-adenosylmethioninaminium  (intracellular)
   Genes: LDBPK_040570

11. S-adenosylmethioninamine:cadaverine 3-aminopropyltransferase, EC 2.5.1.16
   H(+) + 5'-S-methyl-5'-thioadenosine + aminopropylcadaverine ⇌ S-adenosylmethioninaminium + cadaverine  (intracellular)
   Genes: LDBPK_040570

12. glutathione:hydrogen-peroxide oxidoreductase, EC 1.11.1.9
   hydrogen peroxide + 2 glutathione ⇌ glutathione disulfide(2-) + 2 H2O  (intracellular)
   Genes: LDBPK_363160

13. gamma-L-glutamyl-L-cysteine:glycine ligase (ADP-forming), EC 6.3.2.3
   H(+) + glutathione + ADP + phosphate ⇌ glycine + ATP + L-gamma-glutamyl-L-cysteinate(1-)  (intracellular)
   Genes: LDBPK_140970

14. L-glutamate:L-cysteine gamma-ligase (ADP-forming), EC 6.3.2.2
   H(+) + L-gamma-glutamyl-L-cysteinate(1-) + ADP + phosphate ⇌ ATP + L-cysteine zwitterion + L-glutamate  (intracellular)
   Genes: LDBPK_181660

15. L-cysteinylglycine dipeptidase, EC 3.4.11.1, 3.4.11.2, 3.4.11.23, 3.4.13.-, 3.4.13.18, 3.4.13.3
   H2O + L-cysteinylglycine ⇌ glycine + L-cysteine zwitterion  (intracellular)
   Genes: LDBPK_231120

16. R04951, EC 3.4.11.1, 3.4.11.2, 3.4.11.23, 3.4.13.-
   H2O + R-S-Cysteinylglycine ⇌ S-alkyl-L-cysteine + glycine  (intracellular)
   Genes: LDBPK_231120

17. 5-oxo-L-proline amidohydrolase (ATP-hydrolysing), EC 3.5.2.9
   2 H2O + ATP + 5-oxo-L-prolinate ⇌ H(+) + ADP + L-glutamate + phosphate  (intracellular)
   Genes: LDBPK_181050

18. L-ascorbate:hydrogen-peroxide oxidoreductase, EC 1.11.1.11, 1.11.1.7
   2 H2O + L-dehydroascorbate ⇌ ascorbate + hydrogen peroxide  (intracellular)
   Genes: LDBPK_340070

Genes: LDBPK_353390, LDBPK_340080, LDBPK_040570, LDBPK_120105, LDBPK_363160, LDBPK_100310, LDBPK_332680, LDBPK_140970, LDBPK_181660, LDBPK_181050, LDBPK_340070, LDBPK_271970, LDBPK_280980, LDBPK_231120

Subsystem: Glutathione metabolism